Pathway: RNA polymerase - Leuconostoc gelidum JB7
KEGG pathway lge03020
Organism: Leuconostoc gelidum JB7 (Prokaryotes > Bacteria > Bacilli > Leuconostoc)
Projected from a reference pathway through KEGG orthologs, so not all of it need apply to this organism.
Class: Genetic Information Processing > Transcription

## Genes
- rpoB (C269_08025): DNA-directed RNA polymerase subunit beta [K03043; EC 2.7.7.6]
- C269_08020: DNA-directed RNA polymerase subunit beta' [K03046; EC 2.7.7.6]
- C269_08160: DNA-directed RNA polymerase subunit alpha [K03040; EC 2.7.7.6]
- C269_06935: DNA-directed RNA polymerase subunit omega [K03060; EC 2.7.7.6]
- C269_06785: DNA-directed RNA polymerase subunit delta [K03048]
